Tyrosine metabolism - Priestia megaterium QM B1551
KEGG pathway bmq00350
Organism: Priestia megaterium QM B1551 (Prokaryotes > Bacteria > Bacilli > Priestia)
Genes are placed on KEGG's reference pathway by orthology. The organism may not use every step.
Class: Metabolism > Amino acid metabolism

Reactions:
- L-Tyrosine <=> 3-(4-Hydroxyphenyl)pyruvate. L-Tyrosine + 2-Oxoglutarate <=> 3-(4-Hydroxyphenyl)pyruvate + L-Glutamate (R00734, EC 2.6.1.1, 2.6.1.9). Catalysed by aspartate aminotransferase: aspB (BMQ_1397); histidinol-phosphate aminotransferase: hisC (BMQ_4317).
- L-Tyrosine => 3,4-Dihydroxy-L-phenylalanine. L-Tyrosine + Oxygen <=> 3,4-Dihydroxy-L-phenylalanine + H2O (R00731, EC 1.14.18.1). Catalysed by tyrosinase: BMQ_3385.
- 3,4-Dihydroxyphenylacetaldehyde => 3,4-Dihydroxyphenylacetate. 3,4-Dihydroxyphenylacetaldehyde + NAD+ + H2O <=> 3,4-Dihydroxyphenylacetate + NADH + H+ (R03300, EC 1.2.1.39). Catalysed by phenylacetaldehyde dehydrogenase: BMQ_2038.
- 3,4-Dihydroxyphenylacetate => Homovanillate. S-Adenosyl-L-methionine + 3,4-Dihydroxyphenylacetate <=> S-Adenosyl-L-homocysteine + Homovanillate (R03304, EC 2.1.1.6). Catalysed by catechol O-methyltransferase: BMQ_2342.
- 5,6-Dihydroxyindole => Indole-5,6-quinone. 2 5,6-Dihydroxyindole + Oxygen <=> 2 Indole-5,6-quinone + 2 H2O (R04884, EC 1.14.18.1). Catalysed by tyrosinase: BMQ_3385.
- 4-Hydroxyphenylacetaldehyde <=> 4-Hydroxyphenylacetate. 4-Hydroxyphenylacetaldehyde + NAD+ + H2O <=> 4-Hydroxyphenylacetate + NADH + H+ (R02695, EC 1.2.1.39). Catalysed by phenylacetaldehyde dehydrogenase: BMQ_2038.
- 4-Hydroxyphenylacetate => 3,4-Dihydroxyphenylacetate. 4-Hydroxyphenylacetate + Oxygen + NADH + H+ <=> 3,4-Dihydroxyphenylacetate + NAD+ + H2O (R02698, EC 1.14.14.9). Catalysed by 4-hydroxyphenylacetate 3-monooxygenase: hpaB (BMQ_2417); anthranilate 3-monooxygenase (FAD) / 4-hydroxyphenylacetate 3-monooxygenase: hpaB (BMQ_3596); FAD reductase [NAD(P)H]: BMQ_3594.
- L-Tyrosine => Dopaquinone. 3,4-Dihydroxy-L-phenylalanine + L-Tyrosine + Oxygen <=> Dopaquinone + 3,4-Dihydroxy-L-phenylalanine + H2O (R02078, EC 1.14.18.1). Catalysed by tyrosinase: BMQ_3385.
- Succinate semialdehyde => Succinate. Succinate semialdehyde + NAD+ + H2O <=> Succinate + NADH + H+ (R00713, EC 1.2.1.16). Catalysed by succinate-semialdehyde dehydrogenase / glutarate-semialdehyde dehydrogenase: BMQ_1453, BMQ_4076.
- Succinate semialdehyde => Succinate. Succinate semialdehyde + NADP+ + H2O <=> Succinate + NADPH + H+ (R00714, EC 1.2.1.16, 1.2.1.79). Catalysed by succinate-semialdehyde dehydrogenase / glutarate-semialdehyde dehydrogenase: BMQ_1453, BMQ_4076.
- Dopamine => 3-Methoxytyramine. S-Adenosyl-L-methionine + Dopamine <=> S-Adenosyl-L-homocysteine + 3-Methoxytyramine (R04301, EC 2.1.1.6). Catalysed by catechol O-methyltransferase: BMQ_2342.
- 3,4-Dihydroxymandelate <=> 3-Methoxy-4-hydroxymandelate. S-Adenosyl-L-methionine + 3,4-Dihydroxymandelate <=> S-Adenosyl-L-homocysteine + 3-Methoxy-4-hydroxymandelate (R04887, EC 2.1.1.6). Catalysed by catechol O-methyltransferase: BMQ_2342.
- L-Noradrenaline => L-Normetanephrine. S-Adenosyl-L-methionine + L-Noradrenaline <=> S-Adenosyl-L-homocysteine + L-Normetanephrine (R02534, EC 2.1.1.6). Catalysed by catechol O-methyltransferase: BMQ_2342.
- L-Adrenaline => L-Metanephrine. S-Adenosyl-L-methionine + L-Adrenaline <=> S-Adenosyl-L-homocysteine + L-Metanephrine (R02920, EC 2.1.1.6). Catalysed by catechol O-methyltransferase: BMQ_2342.
- 3-Hydroxyphenylacetate => 3,4-Dihydroxyphenylacetate. 3-Hydroxyphenylacetate + Oxygen + NADH + H+ <=> 3,4-Dihydroxyphenylacetate + NAD+ + H2O (R03299, EC 1.14.14.9). Catalysed by 4-hydroxyphenylacetate 3-monooxygenase: hpaB; anthranilate 3-monooxygenase (FAD) / 4-hydroxyphenylacetate 3-monooxygenase: hpaB; FAD reductase [NAD(P)H]: BMQ_3594.
- 3,4-Dihydroxyphenylethyleneglycol <=> 3,4-Dihydroxymandelaldehyde. 3,4-Dihydroxyphenylethyleneglycol + NAD+ <=> 3,4-Dihydroxymandelaldehyde + NADH + H+ (R04880, EC 1.1.1.1). Catalysed by S-(hydroxymethyl)glutathione dehydrogenase / alcohol dehydrogenase: BMQ_0823, BMQ_1767.
- 3,4-Dihydroxyphenylethyleneglycol => 3-Methoxy-4-hydroxyphenylethyleneglycol. S-Adenosyl-L-methionine + 3,4-Dihydroxyphenylethyleneglycol <=> S-Adenosyl-L-homocysteine + 3-Methoxy-4-hydroxyphenylethyleneglycol (R04881, EC 2.1.1.6). Catalysed by catechol O-methyltransferase: BMQ_2342.
